Pathway: Citrate cycle (TCA cycle) - Gordonia sp. KTR9
KEGG pathway gor00020
Organism: Gordonia sp. KTR9 (Prokaryotes > Bacteria > Actinomycetota > Gordonia)
Projected from a reference pathway through KEGG orthologs, so not all of it need apply to this organism.
Class: Metabolism > Carbohydrate metabolism

The citrate cycle (TCA cycle, Krebs cycle) is an important aerobic pathway for the final steps of the oxidation of carbohydrates and fatty acids. The cycle starts with acetyl-CoA, the activated form of acetate, derived from glycolysis and pyruvate oxidation for carbohydrates and from beta oxidation of fatty acids. The two-carbon acetyl group in acetyl-CoA is transferred to the four-carbon compound of oxaloacetate to form the six-carbon compound of citrate. In a series of reactions two carbons in citrate are oxidized to CO2 and the reaction pathway supplies NADH for use in the oxidative phosphorylation and other metabolic processes. The pathway also supplies important precursor metabolites including 2-oxoglutarate. At the end of the cycle the remaining four-carbon part is transformed back to oxaloacetate. According to the genome sequence data, many organisms seem to lack genes for the full cycle, but contain genes for specific segments.

## Citrate cycle (TCA cycle, Krebs cycle) (module M00009, complete in this genome)
1) Acetyl-CoA + Oxaloacetate <=> Citrate. Citrate + CoA <=> Acetyl-CoA + H2O + Oxaloacetate (R00351, EC 2.3.3.1). Catalysed by citrate synthase: KTR9_1165, KTR9_1177.
2) Citrate <=> Isocitrate. Citrate <=> cis-Aconitate + H2O (R01325, EC 4.2.1.3). Catalysed by aconitate hydratase: KTR9_2319, KTR9_4710. Then: Isocitrate <=> cis-Aconitate + H2O (R01900, EC 4.2.1.3). Catalysed by aconitate hydratase: KTR9_2319, KTR9_4710. Alternatively: Citrate <=> Isocitrate (R01324, EC 4.2.1.3). Catalysed by aconitate hydratase: KTR9_2319, KTR9_4710.
3) Isocitrate => 2-Oxoglutarate. Isocitrate + NADP+ <=> Oxalosuccinate + NADPH + H+ (R01899, EC 1.1.1.42). Catalysed by isocitrate dehydrogenase: KTR9_4027. Then: Oxalosuccinate <=> 2-Oxoglutarate + CO2 (R00268, EC 1.1.1.42). Catalysed by isocitrate dehydrogenase: KTR9_4027. Alternatively: Isocitrate + NADP+ <=> 2-Oxoglutarate + CO2 + NADPH + H+ (R00267, EC 1.1.1.42). Catalysed by isocitrate dehydrogenase: KTR9_4027.
4) 2-Oxoglutarate + Enzyme N6-(lipoyl)lysine => [Dihydrolipoyllysine-residue succinyltransferase] S-succinyldihydrolipoyllysine. 2-Oxoglutarate + Thiamin diphosphate <=> 3-Carboxy-1-hydroxypropyl-ThPP + CO2 (R00621, EC 1.2.4.2). Catalysed by multifunctional 2-oxoglutarate metabolism enzyme: KTR9_1831. Then: 3-Carboxy-1-hydroxypropyl-ThPP + Enzyme N6-(lipoyl)lysine <=> [Dihydrolipoyllysine-residue succinyltransferase] S-succinyldihydrolipoyllysine + Thiamin diphosphate (R03316, EC 1.2.4.2). Catalysed by multifunctional 2-oxoglutarate metabolism enzyme: KTR9_1831. Alternatively: 2-Oxoglutarate + Enzyme N6-(lipoyl)lysine <=> [Dihydrolipoyllysine-residue succinyltransferase] S-succinyldihydrolipoyllysine + CO2 (R01700, EC 1.2.4.2). Catalysed by multifunctional 2-oxoglutarate metabolism enzyme: KTR9_1831.
5) [Dihydrolipoyllysine-residue succinyltransferase] S-succinyldihydrolipoyllysine <=> Succinyl-CoA + Enzyme N6-(dihydrolipoyl)lysine. Succinyl-CoA + Enzyme N6-(dihydrolipoyl)lysine <=> CoA + [Dihydrolipoyllysine-residue succinyltransferase] S-succinyldihydrolipoyllysine (R02570, EC 2.3.1.61). Catalysed by multifunctional 2-oxoglutarate metabolism enzyme: KTR9_1831.
6) Enzyme N6-(dihydrolipoyl)lysine <=> Enzyme N6-(lipoyl)lysine. Enzyme N6-(dihydrolipoyl)lysine + NAD+ <=> Enzyme N6-(lipoyl)lysine + NADH + H+ (R07618, EC 1.8.1.4). Catalysed by dihydrolipoyl dehydrogenase: KTR9_0639.
7) Succinyl-CoA <=> Succinate. ATP + Succinate + CoA <=> ADP + Orthophosphate + Succinyl-CoA (R00405, EC 6.2.1.5). Catalysed by succinyl-CoA synthetase alpha subunit: KTR9_1248; succinyl-CoA synthetase beta subunit: KTR9_1247.
8) Succinate <=> Fumarate. Quinone + Succinate <=> Hydroquinone + Fumarate (R02164, EC 1.3.5.1). Catalysed by succinate dehydrogenase flavoprotein subunit: KTR9_1708, KTR9_2891; succinate dehydrogenase iron-sulfur subunit: KTR9_1707, KTR9_2890; succinate dehydrogenase cytochrome b subunit: KTR9_1710; succinate dehydrogenase membrane anchor subunit: KTR9_1709.
9) Fumarate <=> (S)-Malate. (S)-Malate <=> Fumarate + H2O (R01082, EC 4.2.1.2). Catalysed by fumarate hydratase, class I: KTR9_1633; fumarate hydratase, class II: KTR9_1632.
10) (S)-Malate => Oxaloacetate. (S)-Malate + NAD+ <=> Oxaloacetate + NADH + H+ (R00342, EC 1.1.1.37). Catalysed by malate dehydrogenase: KTR9_2656. Alternatively: (S)-Malate + Quinone <=> Oxaloacetate + Hydroquinone (R00361, EC 1.1.5.4). Catalysed by malate dehydrogenase (quinone): KTR9_2059.

## Pyruvate oxidation, pyruvate => acetyl-CoA (module M00307, complete in this genome)
1) Pyruvate + Thiamin diphosphate => 2-(alpha-Hydroxyethyl)thiamine diphosphate. Pyruvate + Thiamin diphosphate <=> 2-(alpha-Hydroxyethyl)thiamine diphosphate + CO2 (R00014, EC 1.2.4.1). Catalysed by pyruvate dehydrogenase E1 component: KTR9_3112.
2) 2-(alpha-Hydroxyethyl)thiamine diphosphate + Enzyme N6-(lipoyl)lysine <=> [Dihydrolipoyllysine-residue acetyltransferase] S-acetyldihydrolipoyllysine + Thiamin diphosphate (R03270, EC 1.2.4.1). Catalysed by pyruvate dehydrogenase E1 component: KTR9_3112.
3) [Dihydrolipoyllysine-residue acetyltransferase] S-acetyldihydrolipoyllysine <=> Acetyl-CoA + Enzyme N6-(dihydrolipoyl)lysine. Acetyl-CoA + Enzyme N6-(dihydrolipoyl)lysine <=> CoA + [Dihydrolipoyllysine-residue acetyltransferase] S-acetyldihydrolipoyllysine (R02569, EC 2.3.1.12). Catalysed by pyruvate dehydrogenase E2 component (dihydrolipoyllysine-residue acetyltransferase): KTR9_3065.
* Alternative to steps 1-3: Pyruvate => Acetyl-CoA. Pyruvate + CoA + NAD+ <=> Acetyl-CoA + CO2 + NADH + H+ (R00209, EC 1.2.1.104). Catalysed by pyruvate dehydrogenase E1 component: KTR9_3112; dihydrolipoyl dehydrogenase: KTR9_0639; pyruvate dehydrogenase E2 component (dihydrolipoyllysine-residue acetyltransferase): KTR9_3065.
4) Enzyme N6-(dihydrolipoyl)lysine <=> Enzyme N6-(lipoyl)lysine. Reaction R07618 (KTR9_0639), as in step 6 of module M00009.

## Further reactions
* Oxaloacetate => Phosphoenolpyruvate. GTP + Oxaloacetate <=> GDP + Phosphoenolpyruvate + CO2 (R00431, EC 4.1.1.32). Catalysed by phosphoenolpyruvate carboxykinase (GTP): KTR9_4320.
* Oxaloacetate => Phosphoenolpyruvate. ITP + Oxaloacetate <=> IDP + Phosphoenolpyruvate + CO2 (R00726, EC 4.1.1.32). Catalysed by phosphoenolpyruvate carboxykinase (GTP): KTR9_4320.
* Pyruvate => Oxaloacetate. ATP + Pyruvate + HCO3- <=> ADP + Orthophosphate + Oxaloacetate (R00344, EC 6.4.1.1). Catalysed by pyruvate carboxylase: KTR9_1743, KTR9_4331.

## Compounds on the reference map, across all species
Pyruvate; Acetyl-CoA; 2-Oxoglutarate; Oxaloacetate; Succinate; Thiamin diphosphate; Phosphoenolpyruvate; Succinyl-CoA; Fumarate; (S)-Malate; Citrate; Isocitrate; cis-Aconitate; 2-(alpha-Hydroxyethyl)thiamine diphosphate; Oxalosuccinate; 3-Carboxy-1-hydroxypropyl-ThPP; Enzyme N6-(lipoyl)lysine; Enzyme N6-(dihydrolipoyl)lysine; [Dihydrolipoyllysine-residue succinyltransferase] S-succinyldihydrolipoyllysine; [Dihydrolipoyllysine-residue acetyltransferase] S-acetyldihydrolipoyllysine

## Modules complete in this genome
* Citrate cycle, first carbon oxidation, oxaloacetate => 2-oxoglutarate (M00010)
* Citrate cycle, second carbon oxidation, 2-oxoglutarate => oxaloacetate (M00011)
* Gluconeogenesis, oxaloacetate => fructose-6P (M00003)
* Citrate cycle (TCA cycle, Krebs cycle) (M00009)
* Pyruvate oxidation, pyruvate => acetyl-CoA (M00307)

## Related pathways
* Glycolysis / Gluconeogenesis; Ascorbate and aldarate metabolism; Fatty acid biosynthesis; Fatty acid degradation; Oxidative phosphorylation; Arginine biosynthesis; Alanine, aspartate and glutamate metabolism; Valine, leucine and isoleucine degradation; Tyrosine metabolism; D-Amino acid metabolism; Glyoxylate and dicarboxylate metabolism
